A KEGG organism pathway
Organism: Arachis duranensis (Eukaryotes > Plants > Eudicots > Pea family)
Genes are placed on KEGG's reference pathway by orthology. The organism may not use every step.
Only part of this genome's gene assignments is listed here.

[Reactions]
- L-Aspartate => 4-Phospho-L-aspartate. ATP + L-Aspartate <=> ADP + 4-Phospho-L-aspartate (R00480, EC 2.7.2.4). Catalysed by aspartate kinase: 107494643; bifunctional aspartokinase / homoserine dehydrogenase 1: 107482303.
- Sulfate => Adenylyl sulfate. ATP + Sulfate <=> Diphosphate + Adenylyl sulfate (R00529, EC 2.7.7.4). Catalysed by 3'-phosphoadenosine 5'-phosphosulfate synthase: 107467011, 107476428, 107486548.
- Pyruvate + L-Aspartate 4-semialdehyde => (2S,4S)-4-Hydroxy-2,3,4,5-tetrahydrodipicolinate. L-Aspartate 4-semialdehyde + Pyruvate <=> (2S,4S)-4-Hydroxy-2,3,4,5-tetrahydrodipicolinate + H2O (R10147, EC 4.3.3.7). Catalysed by 4-hydroxy-tetrahydrodipicolinate synthase: 107475566, 107485510.
- (2S,4S)-4-Hydroxy-2,3,4,5-tetrahydrodipicolinate => 2,3,4,5-Tetrahydrodipicolinate. 2,3,4,5-Tetrahydrodipicolinate + NAD+ + H2O <=> (2S,4S)-4-Hydroxy-2,3,4,5-tetrahydrodipicolinate + NADH + H+ (R04198, EC 1.17.1.8). Catalysed by 4-hydroxy-tetrahydrodipicolinate reductase: 107472975.
- (2S,4S)-4-Hydroxy-2,3,4,5-tetrahydrodipicolinate => 2,3,4,5-Tetrahydrodipicolinate. 2,3,4,5-Tetrahydrodipicolinate + NADP+ + H2O <=> (2S,4S)-4-Hydroxy-2,3,4,5-tetrahydrodipicolinate + NADPH + H+ (R04199, EC 1.17.1.8). Catalysed by 4-hydroxy-tetrahydrodipicolinate reductase: 107472975.

[Other genes on the map]
- 107481439: uncharacterized protein LOC107481439 [K00133; EC 1.2.1.11]

Name of this pathway: Monobactam biosynthesis - Arachis duranensis
KEGG pathway adu00261
Class: Metabolism > Biosynthesis of other secondary metabolites
